Organism: Solanum lycopersicum
Source: MapMan bin assignment (MapMan store resource 539)

Genes assigned to this bin (1):
- LOC101244808 (ATP synthase subunit O, mitochondrial)

MapMan bin: Cellular respiration > oxidative phosphorylation > ATP synthase complex > peripheral MF1 subcomplex > subunit delta/OSCP
Identifier: 2.4.6.2.4
Parent bin: Cellular respiration > oxidative phosphorylation > ATP synthase complex > peripheral MF1 subcomplex
